# Protein homeostasis > protein quality control > plastidial Hsp70 chaperone system > nucleotide exchange factor (CGE)

Organism: Helianthus annuus
Source: MapMan bin assignment (PLAZA 5.0)

Genes assigned to this bin (2):
- HanXRQChr08g0229261
- HanXRQChr04g0125461

Identifier: 19.1.4.3
Parent bin: Protein homeostasis > protein quality control > plastidial Hsp70 chaperone system
